# Solute transport > carrier-mediated transport > CDF superfamily > CDF family > manganese cation transporter (Mn-CDF)

Organism: Cucumis sativus
Source: MapMan bin assignment (MapMan store resource 536)

Genes assigned to this bin (3):
- csav3_1g042260
- csav3_6g013480
- csav3_5g006700

Identifier: 24.2.9.2.2
Parent bin: Solute transport > carrier-mediated transport > CDF superfamily > CDF family
